Riboflavin biosynthesis in Gemmobacter aquatilis

Class: Cofactor biosynthesis. Proteins placed by automatic annotation (unreviewed entries).

Sub-pathway: 2-hydroxy-3-oxobutyl phosphate from D-ribulose 5-phosphate
Step 1 of 1: 3,4-dihydroxy-2-butanone-4-phosphate synthase (EC 4.1.99.12). Genes: ribB (SAMN04488103_102617, A0A1H8CUL3), SAMN04488103_11318 (A0A1H8MDH4)
  D-ribulose 5-phosphate = (2S)-2-hydroxy-3-oxobutyl phosphate + formate + H(+) [RHEA:18457]

Sub-pathway: 5-amino-6-(D-ribitylamino)uracil from GTP
Step 1 of 4: GTP cyclohydrolase II (EC 3.5.4.25). Genes: ribA (SAMN04488103_10813, A0A1H8JJA4)
  GTP + 4 H2O = 2,5-diamino-6-hydroxy-4-(5-phosphoribosylamino)-pyrimidine + formate + 2 phosphate + 3 H(+) [RHEA:23704]
Step 2 of 4: diaminohydroxyphosphoribosylaminopyrimidine deaminase (EC 3.5.4.26); 5-amino-6-(5-phosphoribosylamino)uracil reductase (EC 1.1.1.193). Genes: SAMN04488103_103257 (A0A1H8E9K1)
  2,5-diamino-6-hydroxy-4-(5-phosphoribosylamino)-pyrimidine + H2O + H(+) = 5-amino-6-(5-phospho-D-ribosylamino)uracil + NH4(+) [RHEA:21868]
  5-amino-6-(5-phospho-D-ribitylamino)uracil + NADP(+) = 5-amino-6-(5-phospho-D-ribosylamino)uracil + NADPH + H(+) [RHEA:17845]

Sub-pathway: riboflavin from 2-hydroxy-3-oxobutyl phosphate and 5-amino-6-(D-ribitylamino)uracil
Step 1 of 2: 6,7-dimethyl-8-ribityllumazine synthase (EC 2.5.1.78). Genes: ribH (SAMN04488103_102616, A0A1H8CSY8)
  (2S)-2-hydroxy-3-oxobutyl phosphate + 5-amino-6-(D-ribitylamino)uracil = 6,7-dimethyl-8-(1-D-ribityl)lumazine + phosphate + 2 H2O + H(+) [RHEA:26152]
